A KEGG organism pathway
Organism: Pseudomonas gorinensis (Prokaryotes > Bacteria > other Gammaproteobacteria > Pseudomonas)
Genes are placed on KEGG's reference pathway by orthology. The organism may not use every step.
Only part of this genome's gene assignments is listed here.

Genes:
  dnaK (U771_27185): molecular chaperone DnaK [K04043]
  groEL (U771_16585): molecular chaperone GroEL [K04077; EC 5.6.1.7]
  groEL (U771_25845): molecular chaperone GroEL [K04077; EC 5.6.1.7]
  U771_10125: heat shock protein 90 [K04079]
  U771_30460: calcium transporter ChaC [K07232; EC 4.3.2.7]

This pathway is Integrated stress response (ISR) signaling pathway - Pseudomonas gorinensis.
KEGG pathway psk04156
Class: Cellular Processes > Cell growth and death
